EMBL GEMs Streptococcus didelphis DSM 15616: Glycolysis / Gluconeogenesis
Organism: Streptococcus didelphis DSM 15616
20 reactions and 23 genes.
The model file names no subsystems; reactions are grouped by the subsystem or pathway that their identifiers have in BiGG, VMH, KEGG or MetaCyc, so a group may be only a fragment of its pathway.

1. Alcohol dehydrogenase (ethanol, NADP), EC 1.1.1.1, 1.1.1.184, 1.1.1.2
   Ethanol + NADP+ ⇌ Acetaldehyde + H+ + NADPH  (cytosol)
   Genes: A3GU_RS0109050 [WP_018367207_1]

2. Enolase, EC 4.2.1.11
   D-Glycerate 2-phosphate ⇌ H2O + Phosphoenolpyruvate  (cytosol)
   Genes: eno [WP_018365763_1]

3. Pyruvate kinase, EC 2.7.1.40
   ADP + H+ + Phosphoenolpyruvate → ATP + Pyruvate  (cytosol)
   Genes: pyk [WP_018366040_1]

4. L-lactate dehydrogenase, EC 1.1.1.27
   L-Lactate + NAD+ ⇌ H+ + NADH + Pyruvate  (cytosol)
   Genes: A3GU_RS0102375 [WP_018365941_1]

5. Pyruvate dehydrogenase, EC 2.3.1.12
   CoA + NAD+ + Pyruvate → Acetyl-CoA + CO2 + NADH  (cytosol)
   Genes: (A3GU_RS0108360 [WP_018367081_1] and A3GU_RS0108365 [WP_018367082_1] and lpdA [WP_018367083_1]) or (A3GU_RS0108355 [WP_018367080_1] and A3GU_RS0108360 [WP_018367081_1] and A3GU_RS0108365 [WP_018367082_1] and lpdA [WP_018367083_1])

6. Phosphoglycerate mutase, EC 5.4.2.12
   D-Glycerate 2-phosphate ⇌ 3-Phospho-D-glycerate  (cytosol)
   Genes: A3GU_RS0102505 [WP_018365967_1] or A3GU_RS0105775 [WP_018366592_1] or A3GU_RS0107165 [WP_018366860_1]

7. Phosphoglycerate kinase, EC 2.7.2.3
   3-Phospho-D-glycerate + ATP ⇌ 3-Phospho-D-glyceroyl phosphate + ADP  (cytosol)
   Genes: A3GU_RS0104215 [WP_018366298_1]

8. Glyceraldehyde-3-phosphate dehydrogenase, EC 1.2.1.59
   Glyceraldehyde 3-phosphate + NAD+ + Phosphate ⇌ 3-Phospho-D-glyceroyl phosphate + H+ + NADH  (cytosol)
   Genes: gap [WP_018366301_1]

9. Fructose-bisphosphate aldolase, EC 4.1.2.13
   D-Fructose 1,6-bisphosphate ⇌ Dihydroxyacetone phosphate + Glyceraldehyde 3-phosphate  (cytosol)
   Genes: A3GU_RS0108345 [WP_018367078_1]

10. Triose-phosphate isomerase, EC 5.3.1.1
   Dihydroxyacetone phosphate ⇌ Glyceraldehyde 3-phosphate  (cytosol)
   Genes: tpiA [WP_018365718_1]

11. Fructose-bisphosphatase, EC 3.1.3.11
   D-Fructose 1,6-bisphosphate + H2O → D-Fructose 6-phosphate + Phosphate  (cytosol)
   Genes: A3GU_RS0101295 [WP_018365728_1]

12. Phosphofructokinase, EC 2.7.1.11
   ATP + D-Fructose 6-phosphate → ADP + D-Fructose 1,6-bisphosphate + H+  (cytosol)
   Genes: pfkA [WP_018366041_1]

13. Glucose-6-phosphate isomerase, EC 5.3.1.9
   D-Glucose 6-phosphate ⇌ D-Fructose 6-phosphate  (cytosol)
   Genes: A3GU_RS0104520 [WP_018366358_1]

14. Glucose-6-phosphate phosphatase, EC 3.1.3.9
   D-Glucose 6-phosphate + H2O → D-Glucose + Phosphate  (cytosol)
   Genes: A3GU_RS0100940 [WP_018365658_1]

15. Hexokinase (D-glucose:ATP), EC 2.7.1.2
   ATP + D-Glucose → ADP + D-Glucose 6-phosphate + H+  (cytosol)
   Genes: A3GU_RS0104360 [WP_018366327_1] or A3GU_RS0107335 [WP_018366894_1]

16. 1,4-alpha-glucan branching enzyme (glycogen -> bglycogen), EC 2.4.1.18
   Glycogen → Branching glycogen  (cytosol)

17. Glycogen phosphorylase, EC 2.4.1.1
   Branching glycogen + Phosphate → D-Glucose 1-phosphate  (cytosol)
   Genes: glgP [WP_018366152_1]

18. Glucose-1-phosphate adenylyltransferase, EC 2.7.7.27
   ATP + D-Glucose 1-phosphate + H+ → ADPglucose + Diphosphate  (cytosol)
   Genes: galU [WP_018366354_1]

19. Glycogen synthase (ADPGlc), EC 2.4.1.21
   ADPglucose → ADP + Glycogen + H+  (cytosol)

20. Glycogen phosphorylase
   Glycogen + Phosphate → D-Glucose 1-phosphate  (cytosol)
   Genes: glgP [WP_018366152_1]